Organism: Methanofervidicoccus abyssi. Proteins placed by automatic annotation (unreviewed entries).

Sub-pathway: D-glyceraldehyde 3-phosphate and glycerone phosphate from D-glucose
Step 2 of 4: glucose-6-phosphate isomerase (EC 5.3.1.9). Genes: pgi (MHHB_P0926, A0A401HR07)
  alpha-D-glucose 6-phosphate = beta-D-fructose 6-phosphate [RHEA:11816]

Sub-pathway: D-glyceraldehyde 3-phosphate from glycerone phosphate
Step 1 of 1: triose-phosphate isomerase (EC 5.3.1.1). Genes: MHHB_P1065 (A0A401HRJ5)
  D-glyceraldehyde 3-phosphate = dihydroxyacetone phosphate [RHEA:18585]

Sub-pathway: pyruvate from D-glyceraldehyde 3-phosphate
Step 1 of 5: glyceraldehyde-3-phosphate dehydrogenase (phosphorylating) (EC 1.2.1.12); glyceraldehyde-3-phosphate dehydrogenase (NAD(P)(+)) (phosphorylating) (EC 1.2.1.59). Genes: gap (MHHB_P0516, A0A401HPU4)
  D-glyceraldehyde 3-phosphate + phosphate + NAD(+) = (2R)-3-phospho-glyceroyl phosphate + NADH + H(+) [RHEA:10300]
  D-glyceraldehyde 3-phosphate + phosphate + NADP(+) = (2R)-3-phospho-glyceroyl phosphate + NADPH + H(+) [RHEA:10296]
Step 2 of 5: phosphoglycerate kinase (EC 2.7.2.3). Genes: pgk (MHHB_P0961, A0A401HRG8)
  (2R)-3-phosphoglycerate + ATP = (2R)-3-phospho-glyceroyl phosphate + ADP [RHEA:14801]
Step 3 of 5: phosphoglycerate mutase (2,3-diphosphoglycerate-dependent) (EC 5.4.2.11); phosphoglycerate mutase (2,3-diphosphoglycerate-independent) (EC 5.4.2.12). Genes: apgM (MHHB_P1186, A0A401HRR7)
  (2R)-2-phosphoglycerate = (2R)-3-phosphoglycerate [RHEA:15901]
Step 4 of 5: phosphopyruvate hydratase (EC 4.2.1.11). Genes: eno (MHHB_P0768, A0A401HQL0)
  (2R)-2-phosphoglycerate = phosphoenolpyruvate + H2O [RHEA:10164]

Not placed at a step:
Member: ADP-specific phosphofructokinase (EC 2.7.1.146). Genes: pfkC (MHHB_P1239, A0A401HRY1)
  beta-D-fructose 6-phosphate + ADP = beta-D-fructose 1,6-bisphosphate + AMP + H(+) [RHEA:20105]

Pathway: glycolysis (carbohydrate degradation) in Methanofervidicoccus abyssi.
